Pathway: SNARE interactions in vesicular transport - Mustela lutreola (European mink)
KEGG pathway mlk04130
Organism: Mustela lutreola (European mink) (Eukaryotes > Animals > Mammals > Carnivora)
The steps and any description are KEGG's general ones. This genome's genes are matched to them by orthology.
Class: Genetic Information Processing > Folding, sorting and degradation

[Interactions and regulation (reference wiring, genes placed by orthology)]
- VAMP1/VAMP2/VAMP3 activates the complex of SNAP23 + STX1A group (STX1A, STX2, STX3, STX1B, STX4).
- VAMP4 activates the complex of SNAP23 + STX1A group.
- VAMP4 activates the complex of STX16 + STX6 + VTI1A/VTI1B.
- YKT6/131807358 [YKT6]/131820302 [YKT6] activates the complex of VTI1A/VTI1B + STX8 + STX7.
- BET1L/BET1 activates the complex of SEC22B + GOSR2 + STX5.
- SEC22B activates the complex of BNIP1 + USE1 + STX18.

[Genes]
- STX1A (131819520): syntaxin-1A [K04560]
- STX2 (131811159): syntaxin-2 isoform X1 [K08486]
- STX3 (131813140): syntaxin-3 isoform X1 [K08486]
- STX1B (131819366): syntaxin-1B [K08486]
- STX19 (131825227): syntaxin 11 [K08487]
- STX11 (131833717): syntaxin 11 [K08487]
- STX7 (131833789): syntaxin-7 [K08488]
- STX16 (131808608): syntaxin 16 [K08489]
- STX5 (131814171): syntaxin 5 [K08490]
- STX17 (131813228): syntaxin-17 isoform X1 [K08491]
- STX18 (131826320): syntaxin 18 [K08492]
- VTI1A (131830687): vesicle transport through interaction with t-SNAREs 1 [K08493]
- VTI1B (131836714): vesicle transport through interaction with t-SNAREs 1 [K08493]
- GOSR1 (131815951): Golgi SNAP receptor complex member 1 [K08495]
- GOSR2 (131816048): Golgi SNAP receptor complex member 2 [K08496]
- BNIP1 (131831926): protein transport protein SEC20 [K08497]
- STX6 (131815160): syntaxin 6 [K08498]
- STX8 (131816101): syntaxin 8 [K08501]
- BET1L (131818552): blocked early in transport 1 [K08504]
- BET1 (131829389): blocked early in transport 1 [K08504]
- USE1 (131823714): unconventional SNARE in the endoplasmic reticulum protein 1 [K08507]
- SNAP23 (131836173): synaptosomal-associated protein 23 [K08508]
- SNAP29 (131811611): synaptosomal-associated protein 29 [K08509]
- VAMP1 (131838440): vesicle-associated membrane protein 1 [K08510]
- VAMP8 (131840393): vesicle-associated membrane protein 8 [K08512]
- VAMP4 (131814313): vesicle-associated membrane protein 4 [K08513]
- VAMP5 (131840392): vesicle-associated membrane protein 5 [K08514]
- 131818634: uncharacterized protein LOC131818634 isoform X1 [K08515]
- VAMP7 (131821443): vesicle-associated membrane protein 7 [K08515]
- 131839884: vesicle-associated membrane protein 7-like [K08515]
- 131807358: synaptobrevin homolog YKT6 [K08516]
- 131820302: synaptobrevin homolog YKT6 [K08516]
- YKT6 (131829201): synaptobrevin homolog YKT6 [K08516]
- SEC22B (131809458): vesicle transport protein SEC22 [K08517]
- STX4 (131819529): syntaxin-4 isoform X1 [K13502]
- VAMP2 (131817058): vesicle-associated membrane protein 2 [K13504]
- VAMP3 (131809610): vesicle-associated membrane protein 3 [K13505]
